Target: Cnksr3
Organism: Mus musculus (translated from human by orthology)
Evidence: text mining, prediction, high-throughput screens or automatic expansion of pathway diagrams; not curated as such by hand
Identifier: Q8BMA3
Protein name: Connector enhancer of kinase suppressor of ras 3

Text-mined or predicted regulation:
- Transcription factors without a cited paper, each regulates transcription of Cnksr3: Adnp, Atf7, Brf2, Gata1, Gm28047, Hnf4g, Jun, Lyl1, Mbd1, Meis2, Mybl2, Myod1, Pdx1, Pknox1, Prdm1, Six2, Sox10, Sox13, Tead2, Tead4, Tp73, Twist1 [ReMap, DoRothEA confidence D]; Cebpa, Ctcf, E2f1, Egr1, Esr1, Fos, Foxa1, Gata2, Gata3, Mitf, Prdm14, Stat1, Tfap2c, Tp53 [PAZAR, DoRothEA confidence D]; Hnf1b [HOCOMOCO, ReMap, DoRothEA confidence C]; Hnf4a, Tal1 [PAZAR, ReMap, DoRothEA confidence B]